16bestgem Fistulifera solaris: NAD biosynthesis from 2-amino-3-carboxymuconate semialdehyde
Organism: Fistulifera solaris
3 reactions and 11 genes.

reaction | equation | compartment | EC | gene rule | PMID
nicotinate-nucleotide pyrophosphorylase | 5-phospho-α-D-ribose 1-diphosphate + quinolinate + 2 H+ → β-nicotinate D-ribonucleotide + diphosphate + CO2 | cytosol | - | (FisN_16Lh011 and FisN_16Hh011) or (FisN_25Lh217 and FisN_25Hh217) | -
ATP:nicotinamide-nucleotide adenylyltransferase | β-nicotinate D-ribonucleotide + ATP + H+ → nicotinate adenine dinucleotide + diphosphate | cytosol | - | (FisN_15Lh328 and FisN_15Hh328) or (FisN_17Hh116 and FisN_17Lh116) or (FisN_17Lh071 and FisN_17Hh071) | -
NAD+ synthase | ATP + nicotinate adenine dinucleotide + L-glutamine + H2O → H+ + L-glutamate + AMP + diphosphate + NAD+ | cytosol | - | FisN_12Hh252 | -